MapMan bin: Photosynthesis > photophosphorylation > photosystem II > assembly > protein-folding catalyst (FKBP20-2)
Species: Daucus carota
Database: MapMan bin assignment (PLAZA 5.0)
Identifier: 1.1.1.3.26
Parent bin: Photosynthesis > photophosphorylation > photosystem II > assembly

Genes assigned to this bin (1):
- DCAR_015828
